TCA cycle (plant)

Organism: Nelumbo nucifera
Source: Plant Reactome R-NNU-1119533; GO: tricarboxylic acid cycle (GO:0006099)

Inferred computationally, by protein orthology, from the curated rice pathway; names of forms and residue numbers follow that pathway's proteins.

Part of: Generation of precursor metabolites and energy

Steps in order, forming a cycle whose starting point here is arbitrary:

(1) oxaloacetate + acetyl-CoA + H2O => citrate + CoA-SH
Equation: OA + Ac-CoA + H2O => CIT + CoA-SH
Location: mitochondrial matrix
Catalyst: NNU_11668-RA, obsolete citrate (Si)-synthase activity (EC 2.3.3.1)
Where:
  OA = oxaloacetate(2-)
  Ac-CoA = acetyl-CoA(4-)
  CIT = citrate(3-)
  CoA-SH = coenzyme A(4-)
Follows, from another pathway: pyruvate + CoA-SH + NAD+ => acetyl-CoA + CO2 + NADH + H+ (in Mitochondrial pyruvate metabolism)
Leads to: step 2

(2) citrate <=> isocitrate
Equation: CIT => ISCIT
Location: mitochondrial matrix
Catalyst: Homologues of aconitate hydratase 1 (LOC_OS08G09200.1), aconitate hydratase activity (EC 4.2.1.3)
Where:
  ISCIT = D-threo-isocitrate(3-)
  Homologues of aconitate hydratase 1 (LOC_OS08G09200.1) = any of NNU_15836-RA, NNU_03379-RA, NNU_18480-RA
Leads to: step 3

(3) isocitrate + NAD+ => 2-oxoglutarate + CO2 + NADH + H+
Equation: ISCIT + NAD+ => 2OG + CO2 + NADH + H+
Location: mitochondrial matrix
Catalyst: IDH (NAD) complex, isocitrate dehydrogenase (NAD+) activity (EC 1.1.1.41)
Where:
  2OG = 2-oxoglutarate(2-)
  IDH (NAD) complex = complex of Homologues of IDH (NAD) r2 (LOC_OS04G40310.1, Homologues of IDH (NAD) c (LOC_OS01G16900.1)
  Homologues of IDH (NAD) r2 (LOC_OS04G40310.1 = any of NNU_10053-RA, NNU_14755-RA, NNU_10646-RA, NNU_15099-RA
  Homologues of IDH (NAD) c (LOC_OS01G16900.1) = any of NNU_03831-RA, NNU_15147-RA
Leads to: step 4

(4) 2-oxoglutarate + coA-SH + NAD+ => succinyl-CoA + CO2 + NADH + H+
Equation: 2OG + CoA-SH + NAD+ => SUCC-CoA + CO2 + NADH + H+
Location: mitochondrial matrix
Catalyst: OGDH complex, obsolete oxoglutarate dehydrogenase (NAD+) activity (EC 1.2.1.105)
Where:
  SUCC-CoA = succinyl-CoA(5-)
  OGDH complex = complex of Homologues of 2-oxoglutarate dehydrogenase E1 component putative 2, Homologues of 2-oxoglutarate dehydrogenase E2 component putative, LPDE3
  Homologues of 2-oxoglutarate dehydrogenase E1 component putative 2 = any of NNU_15193-RA, NNU_15472-RA, NNU_10286-RA, NNU_14151-RA
  Homologues of 2-oxoglutarate dehydrogenase E2 component putative = any of NNU_06323-RA, NNU_14396-RA
  LPDE3 = any of Homologues of LPDE3-1 (LOC_OS01G22520.1), Homologues of LPDE3-2 (LOC_OS05G06750.1)
  Homologues of LPDE3-1 (LOC_OS01G22520.1) = any of LPDE3-1 (LOC_OS01G22520.1) (NNU_24547-RA), LPDE3-1 (LOC_OS01G22520.1) (NNU_24543-RA)
  Homologues of LPDE3-2 (LOC_OS05G06750.1) = any of LPDE3-2 (LOC_OS05G06750.1) (NNU_24547-RA), LPDE3-2 (LOC_OS05G06750.1) (NNU_24543-RA)
Leads to: step 5

(5) succinyl-CoA + ADP + orthophosphate => succinate + ATP + CoA-SH
Equation: SUCC-CoA + ADP + Pi => SUCCA + ATP + CoA-SH
Location: mitochondrial matrix
Catalyst: SCS dimer, succinate-CoA ligase (ADP-forming) activity (EC 6.2.1.5)
Where:
  SUCCA = succinate(2-)
  SCS dimer = complex of NNU_20860-RA, Homologues of SCS beta (LOC_OS02G40830.1)
  Homologues of SCS beta (LOC_OS02G40830.1) = any of NNU_10350-RA, NNU_10485-RA
Leads to: step 6

(6) succinate + ubiquinone => fumarate + ubiquinol
Equation: SUCCA [mitochondrial matrix] + CoQ [mitochondrial inner membrane] => FUMA [mitochondrial matrix] + QH2 [mitochondrial inner membrane]
Catalyst: SDH complex [mitochondrial inner membrane], succinate dehydrogenase (quinone) activity (EC 1.3.5.1)
Where:
  CoQ = coenzyme Q10
  FUMA = fumarate(2-)
  QH2 = ubiquinol
  SDH complex = complex of Homologues of SDH1 (LOC_OS07G04240.1), NNU_03292-RA, Ghost homologue of SDH3 subunits, Ghost homologue of SDH4 (LOC_Os01g70980)
  Homologues of SDH1 (LOC_OS07G04240.1) = any of NNU_05391-RA, NNU_17208-RA
Leads to: step 7

(7) fumarate + H2O <=> malate
Equation: FUMA + H2O => MAL
Location: mitochondrial matrix
Catalyst: Homologues of FUM1 (LOC_Os03g21950.1), fumarate hydratase activity (EC 4.2.1.2)
Where:
  MAL = (S)-malate(2-)
  Homologues of FUM1 (LOC_Os03g21950.1) = any of NNU_23209-RA, NNU_13983-RA, NNU_13981-RA
Leads to: step 8, step 9

(8) malate + NAD+ <=> oxaloacetate + NADH + H+
Equation: MAL + NAD+ => OA + NADH + H+
Location: mitochondrial matrix
Catalyst: Homologues of MDH1 (LOC_OS01G46070.1), L-malate dehydrogenase (NAD+) activity (EC 1.1.1.37)
Where:
  Homologues of MDH1 (LOC_OS01G46070.1) = any of NNU_08481-RA, NNU_00245-RA
Leads to: step 1

(9) MAL [mitochondrial matrix]->PYR [mitochondrial matrix]
Equation: MAL + NAD+ => PYR + NADH + H+ + CO2
Location: mitochondrial matrix
Catalyst: Homologues of Malate dehydrogenase (decarboxylating) (LOC_Os10g35960), malate dehydrogenase (decarboxylating) (NAD+) activity (EC 1.1.1.39)
Where:
  PYR = pyruvate
  Homologues of Malate dehydrogenase (decarboxylating) (LOC_Os10g35960) = any of NNU_09856-RA, NNU_08748-RA

Members (31): NNU_00245-RA, NNU_03292-RA, NNU_03379-RA, NNU_03831-RA, NNU_05391-RA, NNU_06323-RA, NNU_08481-RA, NNU_08748-RA, NNU_09856-RA, NNU_10053-RA, NNU_10286-RA, NNU_10350-RA, NNU_10485-RA, NNU_10646-RA, NNU_11668-RA, NNU_13981-RA, NNU_13983-RA, NNU_14151-RA, NNU_14396-RA, NNU_14755-RA, NNU_15099-RA, NNU_15147-RA, NNU_15193-RA, NNU_15472-RA, NNU_15836-RA, NNU_17208-RA, NNU_18480-RA, NNU_20860-RA, NNU_23209-RA, NNU_24543-RA, NNU_24547-RA